A KEGG organism pathway
Organism: Vitis riparia (riverbank grape) (Eukaryotes > Plants > Eudicots > Grape family)
Projected from a reference pathway through KEGG orthologs, so not all of it need apply to this organism.

[Interactions and regulation (reference wiring, genes placed by orthology)]
- 117906578 [PABPC] group (117906578 [PABPC], 117907691 [PABPC], 117911367 [PABPC], 117918431 [PABPC], 117919639 [PABPC], 117921597 [PABPC]) activates 117912919 [CNOT7_8] group (117912919 [CNOT7_8], 117915651 [CNOT7_8], 117916874 [CNOT7_8], 117916875 [CNOT7_8], 117921275 [CNOT7_8], 117922619 [CNOT7_8], 117922671 [CNOT7_8], 117925750 [CNOT7_8]).

[Genes]
- 117912191: exosome complex component CSL4 [K07573]
- 117918732: exosome complex component RRP4 homolog [K03679]
- 117904925: putative exosome complex component rrp40 isoform X1 [K03681]
- 117921197: exosome complex component RRP43 [K12586]
- 117916643: exosome complex component RRP41-like [K12587]
- 117913127: exosome complex component RRP42 isoform X1 [K12589]
- 117932218: exosome complex component RRP41 homolog [K11600]
- 117912923: exosome complex exonuclease RRP46 homolog [K12590]
- 117905633: exosome complex component RRP45A-like isoform X1 [K03678]
- 117907932: exosome complex component RRP45A-like isoform X1 [K03678]
- 117918572: exosome complex exonuclease RRP44 homolog A [K12585; EC 3.1.13.-]
- 117920436: protein RRP6-like 2 [K12591; EC 3.1.13.-]
- 117913176: nuclear nucleic acid-binding protein C1D [K12592]
- 117915742: uncharacterized protein LOC117915742 isoform X1 [K12593]
- 117909170: terminal nucleotidyltransferase 4B isoform X1 [K03514; EC 2.7.7.19]
- 117916203: DExH-box ATP-dependent RNA helicase DExH9 isoform X1 [K12598; EC 5.6.2.6]
- 117925207: DExH-box ATP-dependent RNA helicase DExH10 [K12598; EC 5.6.2.6]
- 117916892: DExH-box ATP-dependent RNA helicase DExH11 [K12599; EC 5.6.2.6]
- 117907560: tetratricopeptide repeat protein SKI3 [K12600]
- 117925060: LOW QUALITY PROTEIN: WD repeat-containing protein VIP3 [K12602]
- 117906904: carbon catabolite repressor protein 4 homolog 4 isoform X1 [K12603; EC 3.1.13.4]
- 117907719: carbon catabolite repressor protein 4 homolog 1-like isoform X1 [K12603; EC 3.1.13.4]
- 117920327: carbon catabolite repressor protein 4 homolog 1-like [K12603; EC 3.1.13.4]
- 117932274: CCR4-NOT transcription complex subunit 1 [K12604]
- 117933246: CCR4-NOT transcription complex subunit 1-like [K12604]
- 117933248: CCR4-NOT transcription complex subunit 1-like [K12604]
- 117916422: probable NOT transcription complex subunit VIP2 isoform X1 [K12605]
- 117931651: probable NOT transcription complex subunit VIP2 isoform X1 [K12605]
- 117920157: CCR4-NOT transcription complex subunit 3 isoform X1 [K12580]
- 117915955: general negative regulator of transcription subunit 4-like isoform X1 [K10643; EC 2.3.2.27]
- 117912919: probable CCR4-associated factor 1 homolog 7 [K12581]
- 117915651: probable CCR4-associated factor 1 homolog 9 [K12581]
- 117916874: probable CCR4-associated factor 1 homolog 11 [K12581]
- 117916875: probable CCR4-associated factor 1 homolog 11 [K12581]
- 117921275: probable CCR4-associated factor 1 homolog 9 [K12581]
- 117922619: probable CCR4-associated factor 1 homolog 7 [K12581]
- 117922671: probable CCR4-associated factor 1 homolog 7 [K12581]
- 117925750: probable CCR4-associated factor 1 homolog 7 [K12581]
- 117908866: CCR4-NOT transcription complex subunit 9 isoform X1 [K12606]
- 117925670: cell differentiation protein rcd1-like [K12606]
- 117926048: CCR4-NOT transcription complex subunit 9-like [K12606]
- 117925008: CCR4-NOT transcription complex subunit 10 isoform X1 [K12607]
- 117917453: ABC transporter I family member 19-like [K12608]
- 117931261: ABC transporter I family member 20-like [K12608]
- 117931262: ABC transporter I family member 20-like isoform X1 [K12608]
- 117905098: DExH-box ATP-dependent RNA helicase DExH3-like [K14442; EC 5.6.2.6]
- 117905328: DExH-box ATP-dependent RNA helicase DExH3 isoform X1 [K14442; EC 5.6.2.6]
- 117909790: DExH-box ATP-dependent RNA helicase DExH1-like [K14442; EC 5.6.2.6]
- 117913578: DExH-box ATP-dependent RNA helicase DExH5, mitochondrial isoform X1 [K14442; EC 5.6.2.6]
- 117919918: LOW QUALITY PROTEIN: DExH-box ATP-dependent RNA helicase DExH1 [K14442; EC 5.6.2.6]
- 117927317: DExH-box ATP-dependent RNA helicase DExH6-like [K14442; EC 5.6.2.6]
- 117934376: LOW QUALITY PROTEIN: DExH-box ATP-dependent RNA helicase DExH3-like [K14442; EC 5.6.2.6]
- 117909380: poly(A)-specific ribonuclease PARN [K01148; EC 3.1.13.4]
- 117917726: poly(A)-specific ribonuclease PARN-like [K01148; EC 3.1.13.4]
- 117906578: polyadenylate-binding protein 8-like isoform X1 [K13126]
- 117907691: polyadenylate-binding protein 3-like [K13126]
- 117911367: polyadenylate-binding protein 2-like [K13126]
- 117918431: polyadenylate-binding protein 2-like [K13126]
- 117919639: polyadenylate-binding protein 7 [K13126]
- 117921597: polyadenylate-binding protein 4-like isoform X1 [K13126]
- 117916115: mRNA-decapping enzyme-like protein [K12611; EC 3.-.-.-]
- 117920148: mRNA-decapping enzyme-like protein [K12611; EC 3.-.-.-]
- 117928979: mRNA-decapping enzyme subunit 2 [K12613; EC 3.6.1.62]
- 117905208: DEAD-box ATP-dependent RNA helicase 8-like [K12614; EC 5.6.2.7]
- 117932754: DEAD-box ATP-dependent RNA helicase 8-like [K12614; EC 5.6.2.7]
- 117908768: enhancer of mRNA-decapping protein 4 [K12616]
- 117923938: enhancer of mRNA-decapping protein 4-like [K12616]
- 117908751: protein PAT1 homolog [K12617]
- 117909047: protein PAT1 homolog 2-like [K12617]
- 117906055: 5'-3' exoribonuclease 3 [K12619; EC 3.1.13.-]
- 117933631: 5'-3' exoribonuclease 3-like isoform X1 [K12619; EC 3.1.13.-]
- 117922006: sm-like protein LSM1B [K12620]
- 117924870: sm-like protein LSM1B [K12620]
- 117918468: sm-like protein LSM2 [K12621]
- 117906796: sm-like protein LSM3B [K12622]
- 117919326: probable U6 snRNA-associated Sm-like protein LSm4 [K12623]
- 117931382: probable U6 snRNA-associated Sm-like protein LSm4 isoform X1 [K12623]
- 117915389: sm-like protein LSM5 [K12624]
- 117914356: sm-like protein LSM36B [K12625]
- 117927553: sm-like protein LSM7 [K12626]
- 117933094: sm-like protein LSM8 [K12627]
- 117904423: enolase 1, chloroplastic [K01689; EC 4.2.1.11]
- 117916927: cytosolic enolase 3 isoform X1 [K01689; EC 4.2.1.11]
- 117920491: enolase [K01689; EC 4.2.1.11]
- 117933858: enolase [K01689; EC 4.2.1.11]
- 117921160: probable polyribonucleotide nucleotidyltransferase 1, chloroplastic isoform X1 [K00962; EC 2.7.7.8]
- 117931114: polyribonucleotide nucleotidyltransferase 2, mitochondrial isoform X1 [K00962; EC 2.7.7.8]
- 117916162: probable ATP-dependent DNA helicase RecQ isoform X1 [K03654; EC 5.6.2.4]
- 117912746: ATP-dependent 6-phosphofructokinase 6 [K00850; EC 2.7.1.11]
- 117919188: ATP-dependent 6-phosphofructokinase 5, chloroplastic [K00850; EC 2.7.1.11]
- 117923756: ATP-dependent 6-phosphofructokinase 2 [K00850; EC 2.7.1.11]
- 117925246: ATP-dependent 6-phosphofructokinase 3-like [K00850; EC 2.7.1.11]
- 117929702: ATP-dependent 6-phosphofructokinase 5, chloroplastic-like [K00850; EC 2.7.1.11]
- 117933546: ATP-dependent 6-phosphofructokinase 4, chloroplastic isoform X1 [K00850; EC 2.7.1.11]
- 117911242: heat shock 70 kDa protein, mitochondrial [K04043]
- 117918633: heat shock 70 kDa protein, mitochondrial-like [K04043]
- 117914853: chaperonin CPN60-2, mitochondrial [K04077; EC 5.6.1.7]
- 117916344: ruBisCO large subunit-binding protein subunit alpha [K04077; EC 5.6.1.7]
- 117916384: ruBisCO large subunit-binding protein subunit beta, chloroplastic [K04077; EC 5.6.1.7]
- 117918155: chaperonin 60 subunit beta 4, chloroplastic-like isoform X1 [K04077; EC 5.6.1.7]
- 117921510: chaperonin 60 subunit alpha 2, chloroplastic [K04077; EC 5.6.1.7]
- 117922415: chaperonin CPN60-like 2, mitochondrial isoform X1 [K04077; EC 5.6.1.7]
- 117922560: LOW QUALITY PROTEIN: ruBisCO large subunit-binding protein subunit beta, chloroplastic-like [K04077; EC 5.6.1.7]
- 117925710: chaperonin 60 subunit beta 4, chloroplastic-like [K04077; EC 5.6.1.7]
- 117927532: 30S ribosomal protein 2, chloroplastic [K28431]

Name of this pathway: RNA degradation - Vitis riparia (riverbank grape)
KEGG pathway vri03018
Class: Genetic Information Processing > Folding, sorting and degradation
